Organism: Ramlibacter rhizophilus. Proteins placed by automatic annotation (unreviewed entries).

Other members. Genes: EZ242_02350 (A0A4Z0C2A6)

Pathway: nitrate reduction (assimilation) (nitrogen metabolism) in Ramlibacter rhizophilus.
